One subsystem of EMBL GEMs Mycobacterium goodii X7B, a genome-scale metabolic model of Mycobacterium goodii X7B: 58 reactions and 56 genes.
The model file names no subsystems; reactions are grouped by the subsystem or pathway that their identifiers have in BiGG, VMH, KEGG or MetaCyc, so a group may be only a fragment of its pathway.

1. 3-oxoacyl-[acyl-carrier-protein] synthase (n-C18:0), EC 2.3.1.41
   H+ + Malonyl-[acyl-carrier protein] + Palmitoyl-ACP (n-C16:0ACP) -> 3-Oxooctadecanoyl-[acyl-carrier protein] + Acyl carrier protein + CO2  (cytosol)

2. 3-oxoacyl-[acyl-carrier-protein] reductase (n-C18:0), EC 1.1.1.100
   3-Oxooctadecanoyl-[acyl-carrier protein] + H+ + NADPH <-> (R)-3-Hydroxyoctadecanoyl-[acyl-carrier protein] + NADP+  (cytosol)
   Genes: WP_049744301.1 or WP_049744376.1 or WP_049744514.1 or WP_049744550.1 or WP_049745654.1 or WP_049746210.1 or WP_083452811.1

3. 3-hydroxyacyl-[acyl-carrier-protein] dehydratase (n-C18:0), EC 4.2.1.61
   (R)-3-Hydroxyoctadecanoyl-[acyl-carrier protein] -> H2O + Trans-octadec-2-enoyl-[acyl-carrier protein]  (cytosol)

4. Enoyl-[acyl-carrier-protein] reductase (NADH) (n-C18:0), EC 1.3.1.9
   H+ + NADH + Trans-octadec-2-enoyl-[acyl-carrier protein] -> NAD+ + Octadecanoyl-ACP (n-C18:0ACP)  (cytosol)
   Genes: WP_049745365.1

5. D-alanine-D-alanine ligase (reversible), EC 6.3.2.4
   2 D-Alanine + ATP <-> ADP + D-Alanyl-D-alanine + H+ + Phosphate  (cytosol)
   Genes: WP_049747485.1

6. UDP-N-acetylmuramoyl-L-alanyl-D-glutamyl-meso-2,6-diaminopimeloyl-D-alanyl-D-alanine synthetase, EC 6.3.2.10
   D-Alanyl-D-alanine + ATP + UDP-N-acetylmuramoyl-L-alanyl-D-gamma-glutamyl-meso-2,6-diaminopimelate -> ADP + H+ + Phosphate + UDP-N-acetylmuramoyl-L-alanyl-D-glutamyl-meso-2,6-diaminopimeloyl-D-alanyl-D-alanine  (cytosol)
   Genes: WP_049746056.1

7. Phospho-N-acetylmuramoyl-pentapeptide-transferase (meso-2,6-diaminopimelate), EC 2.7.8.13
   Undecaprenyl phosphate + UDP-N-acetylmuramoyl-L-alanyl-D-glutamyl-meso-2,6-diaminopimeloyl-D-alanyl-D-alanine -> Undecaprenyl-diphospho-N-acetylmuramoyl-L-alanyl-D-glutamyl-meso-2,6-diaminopimeloyl-D-alanyl-D-alanine + UMP  (cytosol)
   Genes: WP_049746057.1

8. UDP-N-acetylglucosamine-N-acetylmuramyl-(pentapeptide)pyrophosphoryl-undecaprenol N-acetylglucosamine transferase, EC 2.4.1.227
   UDP-N-acetyl-D-glucosamine + Undecaprenyl-diphospho-N-acetylmuramoyl-L-alanyl-D-glutamyl-meso-2,6-diaminopimeloyl-D-alanyl-D-alanine -> H+ + Undecaprenyl-diphospho-N-acetylmuramoyl-(N-acetylglucosamine)-L-ala-D-glu-meso-2,6-diaminopimeloyl-D-ala-D-ala + UDP  (cytosol)
   Genes: WP_049746060.1

9. PBP substrate translocator
   Undecaprenyl-diphospho-N-acetylmuramoyl-(N-acetylglucosamine)-L-ala-D-glu-meso-2,6-diaminopimeloyl-D-ala-D-ala [cytosol] <-> Undecaprenyl-diphospho-N-acetylmuramoyl-(N-acetylglucosamine)-L-ala-D-glu-meso-2,6-diaminopimeloyl-D-ala-D-ala [extracellular space]
   Genes: WP_083452985.1

10. Ethanolamine ammonia-lyase, EC 4.3.1.7
   Ethanolamine -> Acetaldehyde + Ammonium  (cytosol)
   Genes: WP_049748084.1 and WP_049748085.1

11. Fatty-acid-CoA ligase (decanoate transport via vectoral Co-A coupling)
   ATP [cytosol] + CoA [cytosol] + Decanoate (n-C10:0) [periplasm] + H+ [periplasm] -> AMP [cytosol] + Decanoyl-CoA (n-C10:0CoA) [cytosol] + H+ [cytosol] + Diphosphate [cytosol]
   Genes: WP_049744318.1 or WP_049744321.1 or WP_049744534.1 or WP_049744555.1 or WP_049744971.1 or WP_049744995.1 or WP_049745415.1 or WP_049745702.1 or WP_049748788.1 or WP_083453150.1

12. Fatty-acid-CoA thioesterase (decanoate), EC 3.1.2.2
   Decanoyl-CoA (n-C10:0CoA) + H2O -> CoA + Decanoate (n-C10:0) + H+  (cytosol)
   Genes: WP_049743465.1 or WP_049747045.1 or WP_083453041.1

13. Fatty-acid-CoA ligase (dodecanoate transport via vectoral Co-A coupling)
   ATP [cytosol] + CoA [cytosol] + Dodecanoate (n-C12:0) [periplasm] + H+ [periplasm] -> AMP [cytosol] + Dodecanoyl-CoA (n-C12:0CoA) [cytosol] + H+ [cytosol] + Diphosphate [cytosol]
   Genes: WP_049744318.1 or WP_049744321.1 or WP_049744534.1 or WP_049744555.1 or WP_049744971.1 or WP_049744995.1 or WP_049745415.1 or WP_049745702.1 or WP_049748788.1 or WP_083453150.1

14. Fatty-acid-CoA ligase (tetradecanoate transport via vectoral Co-A coupling)
   ATP [cytosol] + CoA [cytosol] + H+ [periplasm] + Tetradecanoate (n-C14:0) [periplasm] -> AMP [cytosol] + H+ [cytosol] + Diphosphate [cytosol] + Tetradecanoyl-CoA (n-C14:0CoA) [cytosol]
   Genes: WP_049744318.1 or WP_049744321.1 or WP_049744534.1 or WP_049744555.1 or WP_049744971.1 or WP_049744995.1 or WP_049745415.1 or WP_049745702.1 or WP_049748788.1 or WP_083453150.1

15. Fatty-acid-CoA thioesterase (tetradecanoate), EC 3.1.2.2
   H2O + Tetradecanoyl-CoA (n-C14:0CoA) -> CoA + H+ + Tetradecanoate (n-C14:0)  (cytosol)
   Genes: WP_049743465.1 or WP_049746851.1 or WP_049747045.1 or WP_083453041.1

16. Fatty-acid-CoA ligase (tetradecenoate transport via vectoral Co-A coupling)
   ATP [cytosol] + CoA [cytosol] + H+ [periplasm] + Tetradecenoate (n-C14:1) [periplasm] -> AMP [cytosol] + H+ [cytosol] + Diphosphate [cytosol] + Tetradecenoyl-CoA (n-C14:1CoA) [cytosol]
   Genes: WP_049744318.1 or WP_049744321.1 or WP_049744555.1 or WP_049744971.1 or WP_049744995.1 or WP_049745415.1 or WP_049745702.1 or WP_049748788.1 or WP_083453150.1

17. Fatty-acid-CoA thioesterase (tetradecenoate)
   H2O + Tetradecenoyl-CoA (n-C14:1CoA) -> CoA + H+ + Tetradecenoate (n-C14:1)  (cytosol)
   Genes: WP_049743465.1 or WP_049747045.1 or WP_083453041.1

18. Fatty-acid-CoA ligase (hexadecanoate transport via vectoral Co-A coupling)
   ATP [cytosol] + CoA [cytosol] + H+ [periplasm] + Hexadecanoate (n-C16:0) [periplasm] -> AMP [cytosol] + H+ [cytosol] + Palmitoyl-CoA (n-C16:0CoA) [cytosol] + Diphosphate [cytosol]
   Genes: WP_049744318.1 or WP_049744321.1 or WP_049744534.1 or WP_049744555.1 or WP_049744971.1 or WP_049744995.1 or WP_049745415.1 or WP_049745702.1 or WP_049748788.1 or WP_083453150.1

19. Fatty-acid-CoA thioesterase (hexadecanoate), EC 3.1.2.22
   H2O + Palmitoyl-CoA (n-C16:0CoA) -> CoA + H+ + Hexadecanoate (n-C16:0)  (cytosol)
   Genes: WP_049743465.1 or WP_049746851.1 or WP_049747045.1 or WP_083453041.1

20. Fatty-acid-CoA ligase (hexadecenoate transport via vectoral Co-A coupling)
   ATP [cytosol] + CoA [cytosol] + H+ [periplasm] + Hexadecenoate (n-C16:1) [periplasm] -> AMP [cytosol] + H+ [cytosol] + Hexadecenoyl-CoA (n-C16:1CoA) [cytosol] + Diphosphate [cytosol]
   Genes: WP_049744318.1 or WP_049744321.1 or WP_049744555.1 or WP_049744971.1 or WP_049744995.1 or WP_049745415.1 or WP_049745702.1 or WP_049748788.1 or WP_083453150.1

21. Fatty-acid-CoA thioesterase (hexadecenoate)
   H2O + Hexadecenoyl-CoA (n-C16:1CoA) -> CoA + H+ + Hexadecenoate (n-C16:1)  (cytosol)
   Genes: WP_049743465.1 or WP_049747045.1 or WP_083453041.1

22. Fatty-acid-CoA ligase (octadecanoate transport via vectoral Co-A coupling)
   ATP [cytosol] + CoA [cytosol] + H+ [periplasm] + Octadecanoate (n-C18:0) [periplasm] -> AMP [cytosol] + H+ [cytosol] + Diphosphate [cytosol] + Stearoyl-CoA (n-C18:0CoA) [cytosol]
   Genes: WP_049744318.1 or WP_049744321.1 or WP_049744555.1 or WP_049744971.1 or WP_049744995.1 or WP_049745415.1 or WP_049745702.1 or WP_049748788.1 or WP_083453150.1

23. Fatty-acid-CoA thioesterase (octadecanoate), EC 3.1.2.2
   H2O + Stearoyl-CoA (n-C18:0CoA) -> CoA + H+ + Octadecanoate (n-C18:0)  (cytosol)
   Genes: WP_049743465.1 or WP_049746851.1 or WP_049747045.1 or WP_083453041.1

24. Fatty-acid-CoA ligase (octadecenoate transport via vectoral Co-A coupling)
   ATP [cytosol] + CoA [cytosol] + H+ [periplasm] + Octadecenoate (n-C18:1) [periplasm] -> AMP [cytosol] + H+ [cytosol] + Octadecenoyl-CoA (n-C18:1CoA) [cytosol] + Diphosphate [cytosol]
   Genes: WP_049744318.1 or WP_049744321.1 or WP_049744555.1 or WP_049744971.1 or WP_049744995.1 or WP_049745415.1 or WP_049745702.1 or WP_049748788.1 or WP_083453150.1

25. Fatty-acid-CoA thioesterase (octadecenoate)
   H2O + Octadecenoyl-CoA (n-C18:1CoA) -> CoA + H+ + Octadecenoate (n-C18:1)  (cytosol)
   Genes: WP_049743465.1 or WP_049747045.1 or WP_083453041.1

26. Fatty-acid-CoA ligase (hexanoate transport via vectoral Co-A coupling)
   ATP [cytosol] + CoA [cytosol] + H+ [periplasm] + Hexanoate (n-C6:0) [periplasm] -> AMP [cytosol] + H+ [cytosol] + Hexanoyl-CoA (n-C6:0CoA) [cytosol] + Diphosphate [cytosol]
   Genes: WP_049744318.1 or WP_049744321.1 or WP_049744534.1 or WP_049744555.1 or WP_049744971.1 or WP_049744995.1 or WP_049745415.1 or WP_049745702.1 or WP_049748788.1 or WP_083453150.1

27. Fatty-acid-CoA thioesterase (hexanoate)
   H2O + Hexanoyl-CoA (n-C6:0CoA) -> CoA + H+ + Hexanoate (n-C6:0)  (cytosol)
   Genes: WP_049743465.1 or WP_049747045.1 or WP_083453041.1

28. Fatty-acid-CoA ligase (octanoate transport via vectoral Co-A coupling)
   ATP [cytosol] + CoA [cytosol] + H+ [periplasm] + Octanoate (n-C8:0) [periplasm] -> AMP [cytosol] + H+ [cytosol] + Octanoyl-CoA (n-C8:0CoA) [cytosol] + Diphosphate [cytosol]
   Genes: WP_049744318.1 or WP_049744321.1 or WP_049744534.1 or WP_049744555.1 or WP_049744971.1 or WP_049744995.1 or WP_049745415.1 or WP_049745702.1 or WP_049748788.1 or WP_083453150.1

29. Fatty-acid-CoA thioesterase (octanoate)
   H2O + Octanoyl-CoA (n-C8:0CoA) -> CoA + H+ + Octanoate (n-C8:0)  (cytosol)
   Genes: WP_049743465.1 or WP_049747045.1 or WP_083453041.1

30. Glucosamine-1-phosphate N-acetyltransferase, EC 2.3.1.157
   Acetyl-CoA + D-Glucosamine 1-phosphate -> N-Acetyl-D-glucosamine 1-phosphate + CoA + H+  (cytosol)
   Genes: WP_049745171.1

31. UDP-N-acetylglucosamine diphosphorylase, EC 2.7.7.23
   N-Acetyl-D-glucosamine 1-phosphate + H+ + UTP -> Diphosphate + UDP-N-acetyl-D-glucosamine  (cytosol)
   Genes: WP_049745171.1

32. UDP-N-acetylglucosamine 1-carboxyvinyltransferase, EC 2.5.1.7
   Phosphoenolpyruvate + UDP-N-acetyl-D-glucosamine -> Phosphate + UDP-N-acetyl-3-O-(1-carboxyvinyl)-D-glucosamine  (cytosol)
   Genes: WP_049745571.1

33. UDP-N-acetylenolpyruvoylglucosamine reductase, EC 1.3.1.98
   H+ + NADPH + UDP-N-acetyl-3-O-(1-carboxyvinyl)-D-glucosamine -> NADP+ + UDP-N-acetylmuramate  (cytosol)
   Genes: WP_049743022.1

34. UDP-N-acetylmuramoyl-L-alanine synthetase, EC 6.3.2.8
   L-Alanine + ATP + UDP-N-acetylmuramate -> ADP + H+ + Phosphate + UDP-N-acetylmuramoyl-L-alanine  (cytosol)
   Genes: WP_049746061.1

35. UDP-N-acetylmuramoyl-L-alanyl-D-glutamate synthetase, EC 6.3.2.9
   ATP + D-Glutamate + UDP-N-acetylmuramoyl-L-alanine -> ADP + H+ + Phosphate + UDP-N-acetylmuramoyl-L-alanyl-D-glutamate  (cytosol)
   Genes: WP_049746058.1

36. UDP-N-acetylmuramoyl-L-alanyl-D-glutamyl-meso-2,6-diaminopimelate synthetase, EC 6.3.2.13
   Meso-2,6-Diaminoheptanedioate + ATP + UDP-N-acetylmuramoyl-L-alanyl-D-glutamate -> ADP + H+ + Phosphate + UDP-N-acetylmuramoyl-L-alanyl-D-gamma-glutamyl-meso-2,6-diaminopimelate  (cytosol)
   Genes: WP_049743520.1 or WP_049746055.1

37. Alpha-D-glucose cytidylyltransferase, EC 2.7.7.33
   CTP + D-Glucose 1-phosphate + H+ <-> Diphosphate + CDP-glucose  (cytosol)
   Genes: WP_049743012.1

38. CDP glucose 4 6 dehydratase, EC 4.2.1.45
   CDP-glucose -> H2O + CDP-4-dehydro-6-deoxy-D-glucose  (cytosol)

39. CDP 4 dehydro 6 deoxyglucose reductase
   H+ + NADH + CDP-4-dehydro-6-deoxy-D-glucose -> H2O + NAD+ + CDP-4-dehydro-3-6-dideoxy-D-glucose  (cytosol)

40. CDP abequose synthase
   H+ + NADH + CDP-4-dehydro-3-6-dideoxy-D-glucose -> NAD+ + CDP-abequose  (cytosol)

41. Abequosyl transferase
   CDP-abequose + Undecaprenyl diphosphate galactose-rhamnose-mannose -> CDP + H+ + Undecaprenyl diphosphate galactose-rhamnose-mannose-abequose  (cytosol)

42. O-antigen Acetyl-Transferase
   Acetyl-CoA + Undecaprenyl diphosphate galactose-rhamnose-mannose-abequose -> CoA + Undecaprenyl diphosphate galactose-rhamnose-mannose-abequose-acetyl  (cytosol)

43. Glucose-1-phosphate thymidylyltransferase, EC 2.7.7.24
   DTTP + D-Glucose 1-phosphate + H+ -> DTDPglucose + Diphosphate  (cytosol)
   Genes: WP_049743012.1 or WP_049744386.1

44. DTDPglucose 4,6-dehydratase, EC 4.2.1.46
   DTDPglucose -> DTDP-4-dehydro-6-deoxy-D-glucose + H2O  (cytosol)
   Genes: WP_049743617.1 or WP_049743951.1 or WP_049748116.1

45. DTDP-4-dehydrorhamnose 3,5-epimerase, EC 5.1.3.13
   DTDP-4-dehydro-6-deoxy-D-glucose -> DTDP-4-dehydro-6-deoxy-L-mannose  (cytosol)
   Genes: WP_049744729.1 or WP_049748117.1

46. DTDP-4-dehydrorhamnose reductase, EC 1.1.1.133
   DTDP-4-dehydro-6-deoxy-L-mannose + H+ + NADPH -> DTDP-L-rhamnose + NADP+  (cytosol)

47. Rhamnosyl transferase
   DTDP-L-rhamnose + Undecaprenyl diphosphate galactose -> DTDP + H+ + Undecaprenyl diphosphate galactose-rhamnose  (cytosol)

48. Mannosyl transferase
   GDP-D-mannose + Undecaprenyl diphosphate galactose-rhamnose -> GDP + H+ + Undecaprenyl diphosphate galactose-rhamnose-mannose  (cytosol)

49. UTP-glucose-1-phosphate uridylyltransferase (irreversible), EC 2.7.7.9
   D-Glucose 1-phosphate + H+ + UTP -> Diphosphate + UDPglucose  (cytosol)
   Genes: WP_049745133.1

50. UDPglucose 6-dehydrogenase, EC 1.1.1.22
   H2O + 2 NAD+ + UDPglucose -> 3 H+ + 2 NADH + UDP-D-glucuronate  (cytosol)
   Genes: WP_049743260.1 or WP_049747903.1 or WP_049748684.1

51. Glutamine-fructose-6-phosphate transaminase, EC 2.6.1.16
   D-Fructose 6-phosphate + L-Glutamine -> D-Glucosamine 6-phosphate + L-Glutamate  (cytosol)
   Genes: WP_049744719.1 or WP_049745256.1 or WP_049748076.1

52. Phosphoglucosamine mutase, EC 5.4.2.10
   D-Glucosamine 1-phosphate <-> D-Glucosamine 6-phosphate  (cytosol)

53. Glutamate racemase, EC 5.1.1.3
   D-Glutamate <-> L-Glutamate  (cytosol)
   Genes: WP_049745591.1

54. Mannose-1-phosphate guanylyltransferase (GDP), EC 2.7.7.22
   GDP + H+ + D-Mannose 1-phosphate -> GDP-D-mannose + Phosphate  (cytosol)
   Genes: WP_049747863.1

55. GDP-mannose mannosyl hydrolase
   GDP-D-mannose + H2O -> GDP + H+ + D-Mannose  (cytosol)

56. Myo-inositol 1-phosphatase, EC 3.1.3.25
   H2O + 1D-myo-Inositol 1-phosphate -> Myo-Inositol + Phosphate  (cytosol)
   Genes: WP_049746867.1 or WP_049746937.1 or WP_049747175.1

57. Undecaprenyl-diphosphatase
   H2O + Undecaprenyl diphosphate -> H+ + Phosphate + Undecaprenyl phosphate  (cytosol)
   Genes: WP_049746087.1

58. Undecaprenol-phosphate galactosephosphotransferase
   2 H+ + Undecaprenyl phosphate + UDPgalactose -> UMP + Undecaprenyl diphosphate galactose  (cytosol)

Genes: WP_049744301.1, WP_049744376.1, WP_049744514.1, WP_049744550.1, WP_049745654.1, WP_049746210.1, WP_083452811.1, WP_049747485.1, WP_049745365.1, WP_049748084.1, WP_049748085.1, WP_049743465.1, WP_049747045.1, WP_083453041.1, WP_049746851.1, WP_049744318.1, WP_049744321.1, WP_049744534.1, WP_049744555.1, WP_049744971.1, WP_049744995.1, WP_049745415.1, WP_049745702.1, WP_049748788.1, WP_083453150.1, WP_049745171.1, WP_049743012.1, WP_049744386.1, WP_049745133.1, WP_049744719.1, WP_049745256.1, WP_049748076.1, WP_049745591.1, WP_049747863.1, WP_049746867.1, WP_049746937.1, WP_049747175.1, WP_049746057.1, WP_049744729.1, WP_049748117.1, WP_049743617.1, WP_049743951.1, WP_049748116.1, WP_049743520.1, WP_049746055.1, WP_083452985.1, WP_049745571.1, WP_049746060.1, WP_049746058.1, WP_049746061.1, WP_049743022.1, WP_049746087.1, WP_049743260.1, WP_049747903.1, WP_049748684.1, WP_049746056.1

Subsystem: Cell Envelope Biosynthesis